MapMan bin: Cell wall organisation > hemicellulose > xylan > modification and degradation > endo-beta-1,4-xylanase
Species: Petunia axillaris
Database: MapMan bin assignment (PLAZA 5.0)
Identifier: 21.2.2.2.4
Parent bin: Cell wall organisation > hemicellulose > xylan > modification and degradation

Genes assigned to this bin (2):
- Peaxi162Scf00628g00413
- Peaxi162Scf00160g00838
